Pathway: O-Antigen nucleotide sugar biosynthesis - Actinobacillus delphinicola
KEGG pathway adp00541
Organism: Actinobacillus delphinicola (Prokaryotes > Bacteria > other Gammaproteobacteria > Actinobacillus)
Genes are placed on KEGG's reference pathway by orthology. The organism may not use every step.
Class: Metabolism > Glycan biosynthesis and metabolism

ADP-LDmanHep biosynthesis, sedoheptulose-7P => ADP-LDmanHep (module M00064, complete in this genome)
1. Sedoheptulose 7-phosphate <=> D-glycero-beta-D-manno-Heptose 7-phosphate (R05645, EC 5.3.1.28). Catalysed by D-sedoheptulose 7-phosphate isomerase: gmhA (NCTC12871_00180).
2. D-glycero-beta-D-manno-Heptose 7-phosphate => D-glycero-beta-D-manno-Heptose 1,7-bisphosphate. ATP + D-glycero-beta-D-manno-Heptose 7-phosphate <=> ADP + D-glycero-beta-D-manno-Heptose 1,7-bisphosphate (R05646, EC 2.7.1.167). Catalysed by D-beta-D-heptose 7-phosphate kinase / D-beta-D-heptose 1-phosphate adenosyltransferase: hldE (NCTC12871_01672).
3. D-glycero-beta-D-manno-Heptose 1,7-bisphosphate => D-glycero-beta-D-manno-Heptose 1-phosphate. D-glycero-beta-D-manno-Heptose 1,7-bisphosphate + H2O <=> D-glycero-beta-D-manno-Heptose 1-phosphate + Orthophosphate (R05647, EC 3.1.3.82). Catalysed by D-glycero-D-manno-heptose 1,7-bisphosphate phosphatase: gmhB (NCTC12871_00931).
4. D-glycero-beta-D-manno-Heptose 1-phosphate => ADP-D-glycero-beta-D-manno-heptose. ATP + D-glycero-beta-D-manno-Heptose 1-phosphate <=> Diphosphate + ADP-D-glycero-beta-D-manno-heptose (R05644, EC 2.7.7.70). Catalysed by D-beta-D-heptose 7-phosphate kinase / D-beta-D-heptose 1-phosphate adenosyltransferase: hldE.
5. ADP-D-glycero-beta-D-manno-heptose <=> ADP-L-glycero-beta-D-manno-heptose (R05176, EC 5.1.3.20). Catalysed by ADP-L-glycero-D-manno-heptose 6-epimerase: rfaD (NCTC12871_00960).

CMP-KDO biosynthesis, ribulose-5P => CMP-KDO (module M00063, complete in this genome)
1. D-Ribulose 5-phosphate <=> D-Arabinose 5-phosphate. D-Arabinose 5-phosphate <=> D-Ribulose 5-phosphate (R01530, EC 5.3.1.13). Catalysed by arabinose-5-phosphate isomerase: kpsF (NCTC12871_01143).
2. D-Arabinose 5-phosphate => 3-Deoxy-D-manno-octulosonate 8-phosphate. 3-Deoxy-D-manno-octulosonate 8-phosphate + Orthophosphate <=> Phosphoenolpyruvate + D-Arabinose 5-phosphate + H2O (R03254, EC 2.5.1.55). Catalysed by 2-dehydro-3-deoxyphosphooctonate aldolase (KDO 8-P synthase): kdsA (NCTC12871_01384).
3. 3-Deoxy-D-manno-octulosonate 8-phosphate => 3-Deoxy-D-manno-octulosonate. 3-Deoxy-D-manno-octulosonate 8-phosphate + H2O <=> 3-Deoxy-D-manno-octulosonate + Orthophosphate (R03350, EC 3.1.3.45). Catalysed by 3-deoxy-D-manno-octulosonate 8-phosphate phosphatase (KDO 8-P phosphatase): NCTC12871_01142.
4. 3-Deoxy-D-manno-octulosonate => CMP-3-deoxy-D-manno-octulosonate. CTP + 3-Deoxy-D-manno-octulosonate <=> Diphosphate + CMP-3-deoxy-D-manno-octulosonate (R03351, EC 2.7.7.38). Catalysed by 3-deoxy-manno-octulosonate cytidylyltransferase (CMP-KDO synthetase): kdsB (NCTC12871_01364).

CMP-Neu5Ac biosynthesis, bacteria, UDP-GlcNAc => CMP-Neu5Ac (module M00922, complete in this genome)
1. UDP-N-acetyl-alpha-D-glucosamine => N-Acetyl-D-mannosamine. UDP-N-acetyl-alpha-D-glucosamine + H2O <=> N-Acetyl-D-mannosamine + UDP (R00414, EC 3.2.1.183). Catalysed by UDP-N-acetylglucosamine 2-epimerase (hydrolysing): neuC (NCTC12871_01318).
2. N-Acetyl-D-mannosamine => N-Acetylneuraminate. N-Acetylneuraminate + Orthophosphate <=> N-Acetyl-D-mannosamine + Phosphoenolpyruvate + H2O (R01804, EC 2.5.1.56). Catalysed by N-acetylneuraminate synthase: spsE (NCTC12871_01316).
3. N-Acetylneuraminate <=> CMP-N-acetylneuraminate. CTP + N-Acetylneuraminate <=> Diphosphate + CMP-N-acetylneuraminate (R01117, EC 2.7.7.43). Catalysed by N-acylneuraminate cytidylyltransferase: neuA (NCTC12871_01317).

GDP-DDmanHep biosynthesis, sedoheptulose-7P => GDP-DDmanHep (module M01028, partly present)
1. Sedoheptulose 7-phosphate <=> D-glycero-alpha-D-manno-Heptose 7-phosphate (R09769, EC 5.3.1.28). Catalysed by D-sedoheptulose 7-phosphate isomerase: gmhA.
2. D-glycero-alpha-D-manno-Heptose 7-phosphate => D-glycero-alpha-D-manno-Heptose 1,7-bisphosphate. Reaction R09770. No gene is listed for this step.
3. D-glycero-alpha-D-manno-Heptose 1,7-bisphosphate => D-glycero-alpha-D-manno-Heptose 1-phosphate. D-glycero-alpha-D-manno-Heptose 1,7-bisphosphate + H2O <=> D-glycero-alpha-D-manno-Heptose 1-phosphate + Orthophosphate (R09771, EC 3.1.3.83). Catalysed by D-glycero-D-manno-heptose 1,7-bisphosphate phosphatase: gmhB.
4. D-glycero-alpha-D-manno-Heptose 1-phosphate => GDP-D-glycero-alpha-D-manno-heptose. Reaction R09772. No gene is listed for this step.

Further reactions
* UDP-N-acetyl-alpha-D-glucosamine => UDP-2-acetamido-4-dehydro-2,6-dideoxyglucose. UDP-N-acetyl-alpha-D-glucosamine <=> UDP-2-acetamido-4-dehydro-2,6-dideoxyglucose + H2O (R10266, EC 4.2.1.135). Catalysed by UDP-N-acetylglucosamine 4,6-dehydratase: capD (NCTC12871_01325).
* N-Acetyl-D-mannosamine 6-phosphate <=> N-Acetylneuraminate 9-phosphate. N-Acetylneuraminate 9-phosphate + Orthophosphate <=> N-Acetyl-D-mannosamine 6-phosphate + Phosphoenolpyruvate + H2O (R04435, EC 2.5.1.56). Catalysed by N-acetylneuraminate synthase: spsE.
* dTDP-glucose => dTDP-4-oxo-6-deoxy-D-glucose. dTDP-glucose <=> dTDP-4-oxo-6-deoxy-D-glucose + H2O (R06513, EC 4.2.1.46). Catalysed by dTDP-glucose 4,6-dehydratase: rfbB1 (NCTC12871_01327).
* N-Glycoloyl-neuraminate <=> CMP-N-glycoloylneuraminate. CTP + N-Glycoloyl-neuraminate <=> Diphosphate + CMP-N-glycoloylneuraminate (R04215, EC 2.7.7.43). Catalysed by N-acylneuraminate cytidylyltransferase: neuA.
* D-Glucose 1-phosphate <=> UDP-glucose. UTP + D-Glucose 1-phosphate <=> Diphosphate + UDP-glucose (R00289, EC 2.7.7.9). Catalysed by UTP--glucose-1-phosphate uridylyltransferase: galU (NCTC12871_00537).
* N-Acetyl-alpha-D-glucosamine 1-phosphate => UDP-N-acetyl-alpha-D-glucosamine. UTP + N-Acetyl-alpha-D-glucosamine 1-phosphate <=> Diphosphate + UDP-N-acetyl-alpha-D-glucosamine (R00416, EC 2.7.7.23). Catalysed by bifunctional UDP-N-acetylglucosamine pyrophosphorylase / glucosamine-1-phosphate N-acetyltransferase: glmU (NCTC12871_00809).

Modules complete in this genome
* CMP-KDO biosynthesis, ribulose-5P => CMP-KDO (M00063)
* ADP-LDmanHep biosynthesis, sedoheptulose-7P => ADP-LDmanHep (M00064)
* CMP-Neu5Ac biosynthesis, bacteria, UDP-GlcNAc => CMP-Neu5Ac (M00922)
